A KEGG organism pathway
Organism: Solitalea lacus (Prokaryotes > Bacteria > Bacteroidota > Solitalea)
Genes are placed on KEGG's reference pathway by orthology. The organism may not use every step.

Genes
* L2B55_00145: AMP-binding protein [K01897; EC 6.2.1.3]
* L2B55_07560: long-chain fatty acid--CoA ligase [K01897; EC 6.2.1.3]
* L2B55_16960: long-chain fatty acid--CoA ligase [K01897; EC 6.2.1.3]
* L2B55_16965: long-chain fatty acid--CoA ligase [K01897; EC 6.2.1.3]
* L2B55_05665: NADP-dependent isocitrate dehydrogenase [K00031; EC 1.1.1.42]
* L2B55_12815: hydroxymethylglutaryl-CoA lyase [K01640; EC 4.1.3.4]
* L2B55_00040: superoxide dismutase [K04564; EC 1.15.1.1]
* L2B55_11755: superoxide dismutase [K04564; EC 1.15.1.1]
* L2B55_15920: superoxide dismutase [K04564; EC 1.15.1.1]

This pathway is Peroxisome - Solitalea lacus.
KEGG pathway slas04146
Class: Cellular Processes > Transport and catabolism
